Organism: Botrytis elliptica. Proteins placed by automatic annotation (unreviewed entries).

Member: ribonucleoside-diphosphate reductase (EC 1.17.4.1). Genes: BELL_0249g00020 (A0A4Z1JMC1)
  a 2'-deoxyribonucleoside 5'-diphosphate + [thioredoxin]-disulfide + H2O = a ribonucleoside 5'-diphosphate + [thioredoxin]-dithiol [RHEA:23252]

Pathway: DNA replication (genetic information processing) in Botrytis elliptica.
